A KEGG organism pathway
Organism: Battus philenor (pipe-vine swallowtail) (Eukaryotes > Animals > Insects > Lepidoptera)
Genes are placed on KEGG's reference pathway by orthology. The organism may not use every step.

## Reaction sequence 1
(1) alpha-D-Glucose => alpha-D-Glucose 6-phosphate. ATP + alpha-D-Glucose <=> ADP + alpha-D-Glucose 6-phosphate (R01786, EC 2.7.1.1). Catalysed by hexokinase: Hex-A (137918559), 137925172. Alternatively: alpha-D-Glucose + ADP <=> alpha-D-Glucose 6-phosphate + AMP (R09085, EC 2.7.1.147). Catalysed by ADP-dependent glucokinase: 137931654.
(2) alpha-D-Glucose 6-phosphate <=> D-Fructose 6-phosphate (R13199, EC 5.3.1.9). Catalysed by glucose-6-phosphate isomerase: Pgi (137925582).
(3) D-Fructose 6-phosphate => D-Fructose 1,6-bisphosphate. ATP + D-Fructose 6-phosphate <=> ADP + D-Fructose 1,6-bisphosphate (R00756, EC 2.7.1.11). Catalysed by 6-phosphofructokinase 1: Pfk (137926583).
(4) D-Fructose 1,6-bisphosphate <=> Glycerone phosphate + D-Glyceraldehyde 3-phosphate (R01068, EC 4.1.2.13). Catalysed by fructose-bisphosphate aldolase, class I: Ald1 (137923980).
(5) Glycerone phosphate <=> D-Glyceraldehyde 3-phosphate. D-Glyceraldehyde 3-phosphate <=> Glycerone phosphate (R01015, EC 5.3.1.1). Catalysed by triosephosphate isomerase (TIM): Tpi (137921300).
(6) D-Glyceraldehyde 3-phosphate <=> 3-Phospho-D-glyceroyl phosphate. D-Glyceraldehyde 3-phosphate + Orthophosphate + NAD+ <=> 3-Phospho-D-glyceroyl phosphate + NADH + H+ (R01061, EC 1.2.1.12). Catalysed by glyceraldehyde 3-phosphate dehydrogenase (phosphorylating): 137918806.
(7) 3-Phospho-D-glyceroyl phosphate <=> 3-Phospho-D-glycerate. ATP + 3-Phospho-D-glycerate <=> ADP + 3-Phospho-D-glyceroyl phosphate (R01512, EC 2.7.2.3). Catalysed by phosphoglycerate kinase: Pgk (137929950).
(8) 3-Phospho-D-glycerate <=> 2-Phospho-D-glycerate. 2-Phospho-D-glycerate <=> 3-Phospho-D-glycerate (R01518, EC 5.4.2.11). Catalysed by 2,3-bisphosphoglycerate-dependent phosphoglycerate mutase: Pglym (137923931).
(9) 2-Phospho-D-glycerate <=> Phosphoenolpyruvate. 2-Phospho-D-glycerate <=> Phosphoenolpyruvate + H2O (R00658, EC 4.2.1.11). Catalysed by enolase 1/2/3: 137920936, Eno (137933125).
(10) Phosphoenolpyruvate => Pyruvate. ATP + Pyruvate <=> ADP + Phosphoenolpyruvate (R00200, EC 2.7.1.40). Catalysed by pyruvate kinase: 137922436, 137931459, 137931814, 137931815, 137931816.

## Reaction sequence 2
(1) Oxaloacetate => Phosphoenolpyruvate. GTP + Oxaloacetate <=> GDP + Phosphoenolpyruvate + CO2 (R00431, EC 4.1.1.32). Catalysed by phosphoenolpyruvate carboxykinase (GTP): 137925440. Alternatively: ITP + Oxaloacetate <=> IDP + Phosphoenolpyruvate + CO2 (R00726, EC 4.1.1.32). Catalysed by phosphoenolpyruvate carboxykinase (GTP): 137925440.
(2) Phosphoenolpyruvate <=> 2-Phospho-D-glycerate. Reaction R00658 (137920936, Eno), as in step 9 of reaction sequence 1.
(3) 2-Phospho-D-glycerate <=> 3-Phospho-D-glycerate. Reaction R01518 (Pglym), as in step 8 of reaction sequence 1.
(4) 3-Phospho-D-glycerate <=> 3-Phospho-D-glyceroyl phosphate. Reaction R01512 (Pgk), as in step 7 of reaction sequence 1.
(5) 3-Phospho-D-glyceroyl phosphate <=> D-Glyceraldehyde 3-phosphate. Reaction R01061 (137918806), as in step 6 of reaction sequence 1.
(6) D-Glyceraldehyde 3-phosphate <=> Glycerone phosphate. Reaction R01015 (Tpi), as in step 5 of reaction sequence 1.
(7) Glycerone phosphate + D-Glyceraldehyde 3-phosphate <=> D-Fructose 1,6-bisphosphate. Reaction R01068 (Ald1), as in step 4 of reaction sequence 1.
(8) D-Fructose 1,6-bisphosphate => D-Fructose 6-phosphate. D-Fructose 1,6-bisphosphate + H2O <=> D-Fructose 6-phosphate + Orthophosphate (R00762, EC 3.1.3.11). Catalysed by fructose-1,6-bisphosphatase I: fbp (137923285).

## Reaction sequence 3
(1) Pyruvate + Thiamin diphosphate => 2-(alpha-Hydroxyethyl)thiamine diphosphate. Pyruvate + Thiamin diphosphate <=> 2-(alpha-Hydroxyethyl)thiamine diphosphate + CO2 (R00014, EC 1.2.4.1). Catalysed by pyruvate dehydrogenase E1 component subunit alpha: 137923606, 137923853; pyruvate dehydrogenase E1 component subunit beta: Pdhb (137923990).
(2) 2-(alpha-Hydroxyethyl)thiamine diphosphate + Enzyme N6-(lipoyl)lysine <=> [Dihydrolipoyllysine-residue acetyltransferase] S-acetyldihydrolipoyllysine + Thiamin diphosphate (R03270, EC 1.2.4.1). Catalysed by pyruvate dehydrogenase E1 component subunit alpha: 137923606, 137923853; pyruvate dehydrogenase E1 component subunit beta: Pdhb.
(3) [Dihydrolipoyllysine-residue acetyltransferase] S-acetyldihydrolipoyllysine <=> Acetyl-CoA + Enzyme N6-(dihydrolipoyl)lysine. Acetyl-CoA + Enzyme N6-(dihydrolipoyl)lysine <=> CoA + [Dihydrolipoyllysine-residue acetyltransferase] S-acetyldihydrolipoyllysine (R02569, EC 2.3.1.12). Catalysed by pyruvate dehydrogenase E2 component (dihydrolipoyllysine-residue acetyltransferase): muc (137918627).
  Alternative to steps 1-3: Pyruvate => Acetyl-CoA. Pyruvate + CoA + NAD+ <=> Acetyl-CoA + CO2 + NADH + H+ (R00209, EC 1.2.1.104). Catalysed by pyruvate dehydrogenase E1 component subunit alpha: 137923606, 137923853; pyruvate dehydrogenase E1 component subunit beta: Pdhb; dihydrolipoyl dehydrogenase: DLDH (137931230); pyruvate dehydrogenase E2 component (dihydrolipoyllysine-residue acetyltransferase): muc.
(4) Enzyme N6-(dihydrolipoyl)lysine <=> Enzyme N6-(lipoyl)lysine. Enzyme N6-(dihydrolipoyl)lysine + NAD+ <=> Enzyme N6-(lipoyl)lysine + NADH + H+ (R07618, EC 1.8.1.4). Catalysed by dihydrolipoyl dehydrogenase: DLDH.

## Further reactions
  alpha-D-Glucose <=> beta-D-Glucose (R01602, EC 5.1.3.3). Catalysed by aldose 1-epimerase: 137919288, 137923692, 137923756.
  beta-D-Glucose => beta-D-Glucose 6-phosphate. ATP + beta-D-Glucose <=> ADP + beta-D-Glucose 6-phosphate (R01600, EC 2.7.1.1). Catalysed by hexokinase: Hex-A, 137925172.
  beta-D-Glucose <=> beta-D-Glucose 6-phosphate. beta-D-Glucose + ADP <=> beta-D-Glucose 6-phosphate + AMP (R09086, EC 2.7.1.147). Catalysed by ADP-dependent glucokinase: 137931654.
  alpha-D-Glucose 6-phosphate => alpha-D-Glucose. alpha-D-Glucose 6-phosphate + H2O <=> alpha-D-Glucose + Orthophosphate (R01788, EC 3.1.3.9). Catalysed by glucose-6-phosphatase: G6P (137922731).
  alpha-D-Glucose 6-phosphate <=> beta-D-Glucose 6-phosphate (R02739, EC 5.1.3.15, 5.3.1.9). Catalysed by glucose-6-phosphate 1-epimerase: 137926504; glucose-6-phosphate isomerase: Pgi.
  alpha-D-Glucose 6-phosphate <=> beta-D-Fructose 6-phosphate (R02740, EC 5.3.1.9). Catalysed by glucose-6-phosphate isomerase: Pgi.
  2,3-Bisphospho-D-glycerate => 2-Phospho-D-glycerate. 2,3-Bisphospho-D-glycerate + H2O <=> 2-Phospho-D-glycerate + Orthophosphate (R09532, EC 3.1.3.80). Catalysed by multiple inositol-polyphosphate phosphatase / 2,3-bisphosphoglycerate 3-phosphatase: Mipp2 (137930472), 137930963, 137931174, 137932463, 137933541.
  Acetate => Acetyl-CoA. ATP + Acetate + CoA <=> AMP + Diphosphate + Acetyl-CoA (R00235, EC 6.2.1.1). Catalysed by acetyl-CoA synthetase: AcCoAS (137932803).
  Acetaldehyde <=> Acetate. Acetaldehyde + NAD+ + H2O <=> Acetate + NADH + H+ (R00710, EC 1.2.1.3). Catalysed by aldehyde dehydrogenase (NAD+): Aldh-III (137921272), Aldh (137923438), 137931888, 137932625, 137933039; aldehyde dehydrogenase family 7 member A1: Aldh7A1 (137930269).
  (S)-Lactate <=> Pyruvate. (S)-Lactate + NAD+ <=> Pyruvate + NADH + H+ (R00703, EC 1.1.1.27). Catalysed by L-lactate dehydrogenase: Ldh (137921274).
  Ethanol <=> Acetaldehyde. Ethanol + NADP+ <=> Acetaldehyde + NADPH + H+ (R00746, EC 1.1.1.2). Catalysed by alcohol dehydrogenase (NADP+): 137919801, 137920079.
  Ethanol <=> Acetaldehyde. Ethanol + NAD+ <=> Acetaldehyde + NADH + H+ (R00754, EC 1.1.1.1). Catalysed by S-(hydroxymethyl)glutathione dehydrogenase / alcohol dehydrogenase: Fdh (137919195).
  D-Glucose 1-phosphate <=> alpha-D-Glucose 6-phosphate (R00959, EC 5.4.2.2). Catalysed by phosphoglucomutase: Pgm1 (137918688); phosphoglucomutase / phosphopentomutase: Pgm2a (137932702).

The pathway described above: Glycolysis / Gluconeogenesis - Battus philenor (pipe-vine swallowtail)
KEGG pathway bphi00010
Class: Metabolism > Carbohydrate metabolism

## Modules complete in this genome
  Glycolysis, core module involving three-carbon compounds (M00002)
  Gluconeogenesis, oxaloacetate => fructose-6P (M00003)
  Glycolysis (Embden-Meyerhof pathway), glucose => pyruvate (M00001)
  Pyruvate oxidation, pyruvate => acetyl-CoA (M00307)
